Hopanoid biosynthesis in Paraburkholderia lycopersici

Class: Secondary metabolite biosynthesis. Proteins placed by automatic annotation (unreviewed entries).

Other members. Genes: SAMN05421548_10445 (A0A1G6IT73), SAMN05421548_11211 (A0A1G6QKZ8)
